Reactions with no subsystem in Photobacterium phosphoreum (part 2 of 3)
Subsystem of Photobacterium_phosphoreum_S19_bc15_testmultiplegenomes (TheMEMOLab/SalmonMicrobialGenomeAtlas_SMGA), a genome-scale metabolic model of Photobacterium phosphoreum. It holds 324 reactions and 265 genes.

114. 10 Formyltetrahydrofolate L glutamate ligase ADP forming, EC 6.3.2.12, 6.3.2.17
   ATP + L-Glutamate + 10-Formyltetrahydrofolate => H+ + ADP + Phosphate + 10-Formyltetrahydrofolyl L-glutamate  (cytosol)
   Genes: Photobacterium_phosphoreum_S19_bc15__testmultiplegenomes.RAST.CDS.1156 and Photobacterium_phosphoreum_S19_bc15__testmultiplegenomes.RAST.CDS.1156

115. gamma glutamyltranspeptidase family protein, EC 2.3.2.2
   H+ + L-Glutamate + L-3-Cyanoalanine => H2O + CO2 + Gamma-Glutamyl-3-aminopropiononitrile  (cytosol)
   Genes: Photobacterium_phosphoreum_S19_bc15__testmultiplegenomes.RAST.CDS.246 or Photobacterium_phosphoreum_S19_bc15__testmultiplegenomes.RAST.CDS.245

116. methionyl aminopeptidase
   H2O + alaglu <=> L-Glutamate + L-Alanine  (cytosol)
   Genes: Photobacterium_phosphoreum_S19_bc15__testmultiplegenomes.RAST.CDS.927 or Photobacterium_phosphoreum_S19_bc15__testmultiplegenomes.RAST.CDS.1914 or (Photobacterium_phosphoreum_S19_bc15__testmultiplegenomes.RAST.CDS.3011 or Photobacterium_phosphoreum_S19_bc15__testmultiplegenomes.RAST.CDS.3462) or (Photobacterium_phosphoreum_S19_bc15__testmultiplegenomes.RAST.CDS.2773 or Photobacterium_phosphoreum_S19_bc15__testmultiplegenomes.RAST.CDS.2772)

117. RXN0 6975c, EC 3.4.13.18
   H2O + alaasp <=> L-Alanine + L-Aspartate  (cytosol)
   Genes: Photobacterium_phosphoreum_S19_bc15__testmultiplegenomes.RAST.CDS.927 or Photobacterium_phosphoreum_S19_bc15__testmultiplegenomes.RAST.CDS.1914 or (Photobacterium_phosphoreum_S19_bc15__testmultiplegenomes.RAST.CDS.3462 or Photobacterium_phosphoreum_S19_bc15__testmultiplegenomes.RAST.CDS.3011) or (Photobacterium_phosphoreum_S19_bc15__testmultiplegenomes.RAST.CDS.2773 or Photobacterium_phosphoreum_S19_bc15__testmultiplegenomes.RAST.CDS.2772)

118. methionyl aminopeptidase
   H2O + H+ + metala <=> L-Methionine + L-Alanine  (cytosol)
   Genes: Photobacterium_phosphoreum_S19_bc15__testmultiplegenomes.RAST.CDS.927 or Photobacterium_phosphoreum_S19_bc15__testmultiplegenomes.RAST.CDS.1914 or (Photobacterium_phosphoreum_S19_bc15__testmultiplegenomes.RAST.CDS.3011 or Photobacterium_phosphoreum_S19_bc15__testmultiplegenomes.RAST.CDS.3462) or (Photobacterium_phosphoreum_S19_bc15__testmultiplegenomes.RAST.CDS.2773 or Photobacterium_phosphoreum_S19_bc15__testmultiplegenomes.RAST.CDS.2772)

119. RXN0 6976c, EC 3.4.13.18
   H2O + alagln <=> L-Glutamine + L-Alanine  (cytosol)
   Genes: Photobacterium_phosphoreum_S19_bc15__testmultiplegenomes.RAST.CDS.927 or Photobacterium_phosphoreum_S19_bc15__testmultiplegenomes.RAST.CDS.1914 or (Photobacterium_phosphoreum_S19_bc15__testmultiplegenomes.RAST.CDS.3011 or Photobacterium_phosphoreum_S19_bc15__testmultiplegenomes.RAST.CDS.3462) or (Photobacterium_phosphoreum_S19_bc15__testmultiplegenomes.RAST.CDS.2773 or Photobacterium_phosphoreum_S19_bc15__testmultiplegenomes.RAST.CDS.2772)

120. RXN0 6977c, EC 3.4.13.18
   H2O + L-alanylglycine <=> L-Alanine + Glycine  (cytosol)
   Genes: Photobacterium_phosphoreum_S19_bc15__testmultiplegenomes.RAST.CDS.927 or Photobacterium_phosphoreum_S19_bc15__testmultiplegenomes.RAST.CDS.1914 or (Photobacterium_phosphoreum_S19_bc15__testmultiplegenomes.RAST.CDS.3462 or Photobacterium_phosphoreum_S19_bc15__testmultiplegenomes.RAST.CDS.3011) or (Photobacterium_phosphoreum_S19_bc15__testmultiplegenomes.RAST.CDS.2773 or Photobacterium_phosphoreum_S19_bc15__testmultiplegenomes.RAST.CDS.2772)

121. RXN0 6978c, EC 3.4.13.18
   H2O + L alaninylhistidine <=> L-Alanine + L-Histidine  (cytosol)
   Genes: Photobacterium_phosphoreum_S19_bc15__testmultiplegenomes.RAST.CDS.927 or Photobacterium_phosphoreum_S19_bc15__testmultiplegenomes.RAST.CDS.1914 or (Photobacterium_phosphoreum_S19_bc15__testmultiplegenomes.RAST.CDS.3462 or Photobacterium_phosphoreum_S19_bc15__testmultiplegenomes.RAST.CDS.3011) or (Photobacterium_phosphoreum_S19_bc15__testmultiplegenomes.RAST.CDS.2772 or Photobacterium_phosphoreum_S19_bc15__testmultiplegenomes.RAST.CDS.2773)

122. methionyl aminopeptidase
   H2O + L alaninylthreonine <=> L-Alanine + L-Threonine  (cytosol)
   Genes: Photobacterium_phosphoreum_S19_bc15__testmultiplegenomes.RAST.CDS.927 or Photobacterium_phosphoreum_S19_bc15__testmultiplegenomes.RAST.CDS.1914 or (Photobacterium_phosphoreum_S19_bc15__testmultiplegenomes.RAST.CDS.3011 or Photobacterium_phosphoreum_S19_bc15__testmultiplegenomes.RAST.CDS.3462) or (Photobacterium_phosphoreum_S19_bc15__testmultiplegenomes.RAST.CDS.2772 or Photobacterium_phosphoreum_S19_bc15__testmultiplegenomes.RAST.CDS.2773)

123. RXN0 6974c, EC 3.4.13.18
   H2O + L Glycinylmethionine <=> L-Methionine + Glycine  (cytosol)
   Genes: Photobacterium_phosphoreum_S19_bc15__testmultiplegenomes.RAST.CDS.927 or Photobacterium_phosphoreum_S19_bc15__testmultiplegenomes.RAST.CDS.1914 or (Photobacterium_phosphoreum_S19_bc15__testmultiplegenomes.RAST.CDS.3462 or Photobacterium_phosphoreum_S19_bc15__testmultiplegenomes.RAST.CDS.3011) or (Photobacterium_phosphoreum_S19_bc15__testmultiplegenomes.RAST.CDS.2773 or Photobacterium_phosphoreum_S19_bc15__testmultiplegenomes.RAST.CDS.2772)

124. RXN0 6987c, EC 3.4.13.18
   H2O + glyasp <=> L-Aspartate + Glycine  (cytosol)
   Genes: Photobacterium_phosphoreum_S19_bc15__testmultiplegenomes.RAST.CDS.927 or Photobacterium_phosphoreum_S19_bc15__testmultiplegenomes.RAST.CDS.1914 or (Photobacterium_phosphoreum_S19_bc15__testmultiplegenomes.RAST.CDS.3462 or Photobacterium_phosphoreum_S19_bc15__testmultiplegenomes.RAST.CDS.3011) or (Photobacterium_phosphoreum_S19_bc15__testmultiplegenomes.RAST.CDS.2773 or Photobacterium_phosphoreum_S19_bc15__testmultiplegenomes.RAST.CDS.2772)

125. methionyl aminopeptidase
   H2O + glyasn <=> Glycine + L-Asparagine  (cytosol)
   Genes: Photobacterium_phosphoreum_S19_bc15__testmultiplegenomes.RAST.CDS.927 or Photobacterium_phosphoreum_S19_bc15__testmultiplegenomes.RAST.CDS.1914 or (Photobacterium_phosphoreum_S19_bc15__testmultiplegenomes.RAST.CDS.3462 or Photobacterium_phosphoreum_S19_bc15__testmultiplegenomes.RAST.CDS.3011) or (Photobacterium_phosphoreum_S19_bc15__testmultiplegenomes.RAST.CDS.2772 or Photobacterium_phosphoreum_S19_bc15__testmultiplegenomes.RAST.CDS.2773)

126. RXN0 6983c, EC 3.4.13.18
   H2O + L glycinylglutamine <=> L-Glutamine + Glycine  (cytosol)
   Genes: Photobacterium_phosphoreum_S19_bc15__testmultiplegenomes.RAST.CDS.927 or Photobacterium_phosphoreum_S19_bc15__testmultiplegenomes.RAST.CDS.1914 or (Photobacterium_phosphoreum_S19_bc15__testmultiplegenomes.RAST.CDS.3462 or Photobacterium_phosphoreum_S19_bc15__testmultiplegenomes.RAST.CDS.3011) or (Photobacterium_phosphoreum_S19_bc15__testmultiplegenomes.RAST.CDS.2773 or Photobacterium_phosphoreum_S19_bc15__testmultiplegenomes.RAST.CDS.2772)

127. Gly Leu aminopeptidase, EC 3.4.11.2
   H2O + Glycylleucine <=> Glycine + L-Leucine  (cytosol)
   Genes: Photobacterium_phosphoreum_S19_bc15__testmultiplegenomes.RAST.CDS.927 or Photobacterium_phosphoreum_S19_bc15__testmultiplegenomes.RAST.CDS.1914 or (Photobacterium_phosphoreum_S19_bc15__testmultiplegenomes.RAST.CDS.3011 or Photobacterium_phosphoreum_S19_bc15__testmultiplegenomes.RAST.CDS.3462) or (Photobacterium_phosphoreum_S19_bc15__testmultiplegenomes.RAST.CDS.2772 or Photobacterium_phosphoreum_S19_bc15__testmultiplegenomes.RAST.CDS.2773)

128. Gly Phe aminopeptidase, EC 3.4.11.2
   H2O + Glycylphenylalanine <=> Glycine + L-Phenylalanine  (cytosol)
   Genes: Photobacterium_phosphoreum_S19_bc15__testmultiplegenomes.RAST.CDS.927 or Photobacterium_phosphoreum_S19_bc15__testmultiplegenomes.RAST.CDS.1914 or (Photobacterium_phosphoreum_S19_bc15__testmultiplegenomes.RAST.CDS.3462 or Photobacterium_phosphoreum_S19_bc15__testmultiplegenomes.RAST.CDS.3011) or (Photobacterium_phosphoreum_S19_bc15__testmultiplegenomes.RAST.CDS.2773 or Photobacterium_phosphoreum_S19_bc15__testmultiplegenomes.RAST.CDS.2772)

129. Gly Try aminopeptidase, EC 3.4.11.2
   H2O + glytyr <=> Glycine + L-Tyrosine  (cytosol)
   Genes: Photobacterium_phosphoreum_S19_bc15__testmultiplegenomes.RAST.CDS.927 or Photobacterium_phosphoreum_S19_bc15__testmultiplegenomes.RAST.CDS.1914 or (Photobacterium_phosphoreum_S19_bc15__testmultiplegenomes.RAST.CDS.3011 or Photobacterium_phosphoreum_S19_bc15__testmultiplegenomes.RAST.CDS.3462) or (Photobacterium_phosphoreum_S19_bc15__testmultiplegenomes.RAST.CDS.2772 or Photobacterium_phosphoreum_S19_bc15__testmultiplegenomes.RAST.CDS.2773)

130. L methionine thioredoxin disulfide S oxidoreductase L methionine R S oxide forming, EC 1.8.4.14
   H2O + L-Methionine + Oxidized thioredoxin <=> Reduced thioredoxin + L-methionine-R-sulfoxide  (cytosol)
   Genes: Photobacterium_phosphoreum_S19_bc15__testmultiplegenomes.RAST.CDS.1909

131. AMP sulfite thioredoxin disulfide oxidoreductaseadenosine 5 phosphosulfate forming, EC 1.8.4.10
   Adenosine 5'-phosphosulfate + Reduced thioredoxin => H+ + AMP + Sulfite + Oxidized thioredoxin  (cytosol)
   Genes: Photobacterium_phosphoreum_S19_bc15__testmultiplegenomes.RAST.CDS.81

132. peptide methionine thioredoxin disulfide S oxidoreductase, EC 1.8.4.12
   H2O + Oxidized thioredoxin + peptmet_L <=> Reduced thioredoxin + peptmetox_L  (cytosol)
   Genes: Photobacterium_phosphoreum_S19_bc15__testmultiplegenomes.RAST.CDS.1211

133. O3 acetyl L serine thiosulfate 2 amino 2 carboxyethyltransferase reducing L cysteine forming, EC 2.5.1.47, 2.5.1.49
   O-Acetyl-L-serine + Thiosulfate + Reduced thioredoxin => H+ + Acetate + Sulfite + L-Cysteine + Oxidized thioredoxin  (cytosol)
   Genes: Photobacterium_phosphoreum_S19_bc15__testmultiplegenomes.RAST.CDS.2684

134. L methionine S oxide reductase, EC 1.8.4.5
   Reduced thioredoxin + L-Methionine Sulfoxide <=> H2O + L-Methionine + Oxidized thioredoxin  (cytosol)
   Genes: Photobacterium_phosphoreum_S19_bc15__testmultiplegenomes.RAST.CDS.3491 or Photobacterium_phosphoreum_S19_bc15__testmultiplegenomes.RAST.CDS.1375

135. hydrogen peroxide reductase thioredoxin, EC 1.11.1.-
   Hydrogen peroxide + Reduced thioredoxin => 2 H2O + Oxidized thioredoxin  (cytosol)
   Genes: Photobacterium_phosphoreum_S19_bc15__testmultiplegenomes.RAST.CDS.983

136. protoporphyrinogen oxidase anaerobic, EC 1.3.3.4
   3 Fumarate + Protoporphyrinogen IX <=> Protoporphyrin + 3 Succinate  (cytosol)
   Genes: Photobacterium_phosphoreum_S19_bc15__testmultiplegenomes.RAST.CDS.373

137. Glycerophosphodiester phosphodiesterase Glycerophosphoserine, EC 3.1.4.46
   H2O + Glycerophosphoserine <=> H+ + L-Serine + Glycerol 3-phosphate  (cytosol)
   Genes: Photobacterium_phosphoreum_S19_bc15__testmultiplegenomes.RAST.CDS.3147

138. Lysophospholipase L1 2 acylglycerophosphotidate n C14 0 periplasm, EC 3.1.1.5
   H2O + 1-tetradecanoyl-sn-glycerol 3-phosphate <=> H+ + Glycerol 3-phosphate + Tetradecanoate (n-C14:0)  (cytosol)
   Genes: Photobacterium_phosphoreum_S19_bc15__testmultiplegenomes.RAST.CDS.429 or Photobacterium_phosphoreum_S19_bc15__testmultiplegenomes.RAST.CDS.3768 or Photobacterium_phosphoreum_S19_bc15__testmultiplegenomes.RAST.CDS.3767

139. Lysophospholipase L2 2 acylglycerophosphotidate n C14 0, EC 3.1.1.5
   H2O + 2-tetradecanoyl-sn-glycerol 3-phosphate <=> 2 H+ + Glycerol 3-phosphate + Tetradecanoate (n-C14:0)  (cytosol)
   Genes: Photobacterium_phosphoreum_S19_bc15__testmultiplegenomes.RAST.CDS.3768 or Photobacterium_phosphoreum_S19_bc15__testmultiplegenomes.RAST.CDS.429 or Photobacterium_phosphoreum_S19_bc15__testmultiplegenomes.RAST.CDS.3767

140. Lysophospholipase L2 2 acylglycerophosphotidate n C16 0, EC 3.1.1.5
   H2O + 2-hexadecanoyl-sn-glycerol 3-phosphate <=> 2 H+ + Glycerol 3-phosphate + Hexadecanoate (n-C16:0)  (cytosol)
   Genes: Photobacterium_phosphoreum_S19_bc15__testmultiplegenomes.RAST.CDS.3767 or Photobacterium_phosphoreum_S19_bc15__testmultiplegenomes.RAST.CDS.429 or Photobacterium_phosphoreum_S19_bc15__testmultiplegenomes.RAST.CDS.3768

141. Lysophospholipase L2 2 acylglycerophosphotidate n C16 1, EC 3.1.1.5
   H2O + 2-hexadec-9-enoyl-sn-glycerol 3-phosphate <=> 2 H+ + Glycerol 3-phosphate + Hexadecenoate (n-C16:1)  (cytosol)
   Genes: Photobacterium_phosphoreum_S19_bc15__testmultiplegenomes.RAST.CDS.3768 or Photobacterium_phosphoreum_S19_bc15__testmultiplegenomes.RAST.CDS.429 or Photobacterium_phosphoreum_S19_bc15__testmultiplegenomes.RAST.CDS.3767

142. Lysophospholipase L2 2 acylglycerophosphotidate n C18 0, EC 3.1.1.5
   H2O + 2-octadecanoyl-sn-glycerol 3-phosphate <=> 2 H+ + Glycerol 3-phosphate + Octadecanoate (n-C18:0)  (cytosol)
   Genes: Photobacterium_phosphoreum_S19_bc15__testmultiplegenomes.RAST.CDS.429 or Photobacterium_phosphoreum_S19_bc15__testmultiplegenomes.RAST.CDS.3768 or Photobacterium_phosphoreum_S19_bc15__testmultiplegenomes.RAST.CDS.3767

143. Lysophospholipase L2 2 acylglycerophosphotidate n C18 1, EC 3.1.1.5
   H2O + 2-octadec-11-enoyl-sn-glycerol 3-phosphate <=> 2 H+ + Glycerol 3-phosphate + Octadecenoate (n-C18:1)  (cytosol)
   Genes: Photobacterium_phosphoreum_S19_bc15__testmultiplegenomes.RAST.CDS.3767 or Photobacterium_phosphoreum_S19_bc15__testmultiplegenomes.RAST.CDS.429 or Photobacterium_phosphoreum_S19_bc15__testmultiplegenomes.RAST.CDS.3768

144. Phosphatidylglycerol synthase n C12 0, EC 2.7.8.5
   Glycerol 3-phosphate + CDP-1,2-didodecanoylglycerol <=> CMP + Phosphatidylglycerophosphate (didodecanoyl, n-C12:0)  (cytosol)
   Genes: Photobacterium_phosphoreum_S19_bc15__testmultiplegenomes.RAST.CDS.1560

145. phosphatidylglycerol phosphate phosphatase periplasm n C14 0, EC 3.1.3.27
   H2O + Phosphatidylglycerophosphate (didodecanoyl, n-C12:0) => H+ + Phosphate + Phosphatidylglycerol (didodecanoyl, n-C12:0)  (cytosol)
   Genes: Photobacterium_phosphoreum_S19_bc15__testmultiplegenomes.RAST.CDS.2739 or Photobacterium_phosphoreum_S19_bc15__testmultiplegenomes.RAST.CDS.1988

146. Phosphatidylglycerol synthase n C14 0, EC 2.7.8.5
   Glycerol 3-phosphate + CDP-1,2-ditetradecanoylglycerol <=> CMP + Phosphatidylglycerophosphate (ditetradecanoyl, n-C14:0)  (cytosol)
   Genes: Photobacterium_phosphoreum_S19_bc15__testmultiplegenomes.RAST.CDS.1560

147. phosphatidylglycerol phosphate phosphatase periplasm n C14 0, EC 3.1.3.27
   H2O + Phosphatidylglycerophosphate (ditetradecanoyl, n-C14:0) => H+ + Phosphate + Phosphatidylglycerol (ditetradecanoyl, n-C14:0)  (cytosol)
   Genes: Photobacterium_phosphoreum_S19_bc15__testmultiplegenomes.RAST.CDS.2739 or Photobacterium_phosphoreum_S19_bc15__testmultiplegenomes.RAST.CDS.1988

148. Phosphatidylglycerol synthase n C14 1, EC 2.7.8.5
   Glycerol 3-phosphate + CDP-1,2-ditetradec-7-enoylglycerol <=> CMP + Phosphatidylglycerophosphate (ditetradec-7-enoyl, n-C14:1)  (cytosol)
   Genes: Photobacterium_phosphoreum_S19_bc15__testmultiplegenomes.RAST.CDS.1560

149. phosphatidylglycerol phosphate phosphatase periplasm n C14 1, EC 3.1.3.27
   H2O + Phosphatidylglycerophosphate (ditetradec-7-enoyl, n-C14:1) => H+ + Phosphate + Phosphatidylglycerol (ditetradec-7-enoyl, n-C14:1)  (cytosol)
   Genes: Photobacterium_phosphoreum_S19_bc15__testmultiplegenomes.RAST.CDS.2739 or Photobacterium_phosphoreum_S19_bc15__testmultiplegenomes.RAST.CDS.1988

150. Phosphatidylglycerol synthase n C16 0, EC 2.7.8.5
   Glycerol 3-phosphate + CDP-1,2-dihexadecanoylglycerol <=> CMP + Phosphatidylglycerophosphate (dihexadecanoyl, n-C16:0)  (cytosol)
   Genes: Photobacterium_phosphoreum_S19_bc15__testmultiplegenomes.RAST.CDS.1560

151. phosphatidylglycerol phosphate phosphatase periplasm n C16 0, EC 3.1.3.27
   H2O + Phosphatidylglycerophosphate (dihexadecanoyl, n-C16:0) => H+ + Phosphate + Phosphatidylglycerol (dihexadecanoyl, n-C16:0)  (cytosol)
   Genes: Photobacterium_phosphoreum_S19_bc15__testmultiplegenomes.RAST.CDS.2739 or Photobacterium_phosphoreum_S19_bc15__testmultiplegenomes.RAST.CDS.1988

152. apolipoprotein N acyltransferase phosphatidylglycerol periplasm
   Phosphatidylglycerol (dihexadecanoyl, n-C16:0) + alipp <=> H+ + 2-Acyl-sn-glycero-3-phosphoglycerol (n-C16:0) + lipp  (cytosol)
   Genes: Photobacterium_phosphoreum_S19_bc15__testmultiplegenomes.RAST.CDS.1001

153. 2 acyl glycerophospho glycerol acyltransferase n C16 0, EC 2.3.1.40
   ATP + Hexadecanoate (n-C16:0) + 2-Acyl-sn-glycero-3-phosphoglycerol (n-C16:0) => H+ + Diphosphate + AMP + Phosphatidylglycerol (dihexadecanoyl, n-C16:0)  (cytosol)
   Genes: Photobacterium_phosphoreum_S19_bc15__testmultiplegenomes.RAST.CDS.1185 or Photobacterium_phosphoreum_S19_bc15__testmultiplegenomes.RAST.CDS.3873

154. Lysophospholipase L2 2 acylglycerophosphoglycerol n C16 0, EC 3.1.1.5
   H2O + 2-Acyl-sn-glycero-3-phosphoglycerol (n-C16:0) <=> H+ + Hexadecanoate (n-C16:0) + Glycerophosphoglycerol  (cytosol)
   Genes: Photobacterium_phosphoreum_S19_bc15__testmultiplegenomes.RAST.CDS.429 or Photobacterium_phosphoreum_S19_bc15__testmultiplegenomes.RAST.CDS.3768 or Photobacterium_phosphoreum_S19_bc15__testmultiplegenomes.RAST.CDS.3767

155. Lysophospholipase L1 2 acylglycerophosphoglycerol n C14 0 periplasm, EC 3.1.1.5
   H2O + 1-Acyl-sn-glycero-3-phosphoglycerol (n-C14:0) <=> H+ + Tetradecanoate (n-C14:0) + Glycerophosphoglycerol  (cytosol)
   Genes: Photobacterium_phosphoreum_S19_bc15__testmultiplegenomes.RAST.CDS.429 or Photobacterium_phosphoreum_S19_bc15__testmultiplegenomes.RAST.CDS.3768 or Photobacterium_phosphoreum_S19_bc15__testmultiplegenomes.RAST.CDS.3767

156. Lysophospholipase L1 2 acylglycerophosphoglycerol n C14 1 periplasm, EC 3.1.1.5
   H2O + 1-Acyl-sn-glycero-3-phosphoglycerol (n-C14:1) <=> H+ + Tetradecenoate (n-C14:1) + Glycerophosphoglycerol  (cytosol)
   Genes: Photobacterium_phosphoreum_S19_bc15__testmultiplegenomes.RAST.CDS.3768 or Photobacterium_phosphoreum_S19_bc15__testmultiplegenomes.RAST.CDS.429 or Photobacterium_phosphoreum_S19_bc15__testmultiplegenomes.RAST.CDS.3767

157. Lysophospholipase L1 2 acylglycerophosphoglycerol n C16 0 periplasm, EC 3.1.1.5
   H2O + 1-Acyl-sn-glycero-3-phosphoglycerol (n-C16:0) <=> H+ + Hexadecanoate (n-C16:0) + Glycerophosphoglycerol  (cytosol)
   Genes: Photobacterium_phosphoreum_S19_bc15__testmultiplegenomes.RAST.CDS.3768 or Photobacterium_phosphoreum_S19_bc15__testmultiplegenomes.RAST.CDS.429 or Photobacterium_phosphoreum_S19_bc15__testmultiplegenomes.RAST.CDS.3767

158. Lysophospholipase L1 2 acylglycerophosphoglycerol n C16 1 periplasm, EC 3.1.1.5
   H2O + 1-Acyl-sn-glycero-3-phosphoglycerol (n-C16:1) <=> H+ + Hexadecenoate (n-C16:1) + Glycerophosphoglycerol  (cytosol)
   Genes: Photobacterium_phosphoreum_S19_bc15__testmultiplegenomes.RAST.CDS.3768 or Photobacterium_phosphoreum_S19_bc15__testmultiplegenomes.RAST.CDS.429 or Photobacterium_phosphoreum_S19_bc15__testmultiplegenomes.RAST.CDS.3767

159. Lysophospholipase L1 2 acylglycerophosphoglycerol n C18 0 periplasm, EC 3.1.1.5
   H2O + 1-Acyl-sn-glycero-3-phosphoglycerol (n-C18:0) <=> H+ + Octadecanoate (n-C18:0) + Glycerophosphoglycerol  (cytosol)
   Genes: Photobacterium_phosphoreum_S19_bc15__testmultiplegenomes.RAST.CDS.3767 or Photobacterium_phosphoreum_S19_bc15__testmultiplegenomes.RAST.CDS.429 or Photobacterium_phosphoreum_S19_bc15__testmultiplegenomes.RAST.CDS.3768

160. Lysophospholipase L1 2 acylglycerophosphoglycerol n C18 1 periplasm, EC 3.1.1.5
   H2O + 1-Acyl-sn-glycero-3-phosphoglycerol (n-C18:1) <=> H+ + Octadecenoate (n-C18:1) + Glycerophosphoglycerol  (cytosol)
   Genes: Photobacterium_phosphoreum_S19_bc15__testmultiplegenomes.RAST.CDS.3767 or Photobacterium_phosphoreum_S19_bc15__testmultiplegenomes.RAST.CDS.429 or Photobacterium_phosphoreum_S19_bc15__testmultiplegenomes.RAST.CDS.3768

161. Lysophospholipase L2 2 acylglycerophosphoglycerol n C14 0, EC 3.1.1.5
   H2O + 2-Acyl-sn-glycero-3-phosphoglycerol (n-C14:0) <=> H+ + Tetradecanoate (n-C14:0) + Glycerophosphoglycerol  (cytosol)
   Genes: Photobacterium_phosphoreum_S19_bc15__testmultiplegenomes.RAST.CDS.3768 or Photobacterium_phosphoreum_S19_bc15__testmultiplegenomes.RAST.CDS.429 or Photobacterium_phosphoreum_S19_bc15__testmultiplegenomes.RAST.CDS.3767

162. Lysophospholipase L2 2 acylglycerophosphoglycerol n C16 1, EC 3.1.1.5
   H2O + 2-Acyl-sn-glycero-3-phosphoglycerol (n-C16:1) <=> H+ + Hexadecenoate (n-C16:1) + Glycerophosphoglycerol  (cytosol)
   Genes: Photobacterium_phosphoreum_S19_bc15__testmultiplegenomes.RAST.CDS.429 or Photobacterium_phosphoreum_S19_bc15__testmultiplegenomes.RAST.CDS.3768 or Photobacterium_phosphoreum_S19_bc15__testmultiplegenomes.RAST.CDS.3767

163. Lysophospholipase L2 2 acylglycerophosphoglycerol n C18 0, EC 3.1.1.5
   H2O + 2-Acyl-sn-glycero-3-phosphoglycerol (n-C18:0) <=> H+ + Octadecanoate (n-C18:0) + Glycerophosphoglycerol  (cytosol)
   Genes: Photobacterium_phosphoreum_S19_bc15__testmultiplegenomes.RAST.CDS.429 or Photobacterium_phosphoreum_S19_bc15__testmultiplegenomes.RAST.CDS.3768 or Photobacterium_phosphoreum_S19_bc15__testmultiplegenomes.RAST.CDS.3767

164. Lysophospholipase L2 2 acylglycerophosphoglycerol n C18 1, EC 3.1.1.5
   H2O + 2-Acyl-sn-glycero-3-phosphoglycerol (n-C18:1) <=> H+ + Octadecenoate (n-C18:1) + Glycerophosphoglycerol  (cytosol)
   Genes: Photobacterium_phosphoreum_S19_bc15__testmultiplegenomes.RAST.CDS.3767 or Photobacterium_phosphoreum_S19_bc15__testmultiplegenomes.RAST.CDS.429 or Photobacterium_phosphoreum_S19_bc15__testmultiplegenomes.RAST.CDS.3768

165. 2 acyl glycerophospho ethanolamine acyltransferase n C18 1, EC 2.3.1.40
   ATP + Octadecenoate (n-C18:1) + 2-Acyl-sn-glycero-3-phosphoethanolamine (n-C18:1) => H+ + Diphosphate + AMP + Phosphatidylethanolamine (dioctadec-11-enoyl, n-C18:1)  (cytosol)
   Genes: Photobacterium_phosphoreum_S19_bc15__testmultiplegenomes.RAST.CDS.3873 or Photobacterium_phosphoreum_S19_bc15__testmultiplegenomes.RAST.CDS.1185

166. 2 acyl glycerophospho glycerol acyltransferase n C18 1, EC 2.3.1.40
   ATP + Octadecenoate (n-C18:1) + 2-Acyl-sn-glycero-3-phosphoglycerol (n-C18:1) => H+ + Diphosphate + AMP + Phosphatidylglycerol (dioctadec-11-enoyl, n-C18:1)  (cytosol)
   Genes: Photobacterium_phosphoreum_S19_bc15__testmultiplegenomes.RAST.CDS.3873 or Photobacterium_phosphoreum_S19_bc15__testmultiplegenomes.RAST.CDS.1185

167. Lysophospholipase L2 2 acylglycerophosphoethanolamine n C18 1, EC 3.1.1.5
   H2O + 2-Acyl-sn-glycero-3-phosphoethanolamine (n-C18:1) <=> H+ + Sn-Glycero-3-phosphoethanolamine + Octadecenoate (n-C18:1)  (cytosol)
   Genes: Photobacterium_phosphoreum_S19_bc15__testmultiplegenomes.RAST.CDS.429 or Photobacterium_phosphoreum_S19_bc15__testmultiplegenomes.RAST.CDS.3768 or Photobacterium_phosphoreum_S19_bc15__testmultiplegenomes.RAST.CDS.3767

168. Lysophospholipase L1 2 acylglycerophosphoethanolamine n C14 0 periplasm, EC 3.1.1.5
   H2O + 1-Acyl-sn-glycero-3-phosphoethanolamine (n-C14:0) <=> H+ + Sn-Glycero-3-phosphoethanolamine + Tetradecanoate (n-C14:0)  (cytosol)
   Genes: Photobacterium_phosphoreum_S19_bc15__testmultiplegenomes.RAST.CDS.3767 or Photobacterium_phosphoreum_S19_bc15__testmultiplegenomes.RAST.CDS.3768 or Photobacterium_phosphoreum_S19_bc15__testmultiplegenomes.RAST.CDS.429

169. Lysophospholipase L1 2 acylglycerophosphoethanolamine n C14 1 periplasm, EC 3.1.1.5
   H2O + 1-Acyl-sn-glycero-3-phosphoethanolamine (n-C14:1) <=> H+ + Sn-Glycero-3-phosphoethanolamine + Tetradecenoate (n-C14:1)  (cytosol)
   Genes: Photobacterium_phosphoreum_S19_bc15__testmultiplegenomes.RAST.CDS.429 or Photobacterium_phosphoreum_S19_bc15__testmultiplegenomes.RAST.CDS.3768 or Photobacterium_phosphoreum_S19_bc15__testmultiplegenomes.RAST.CDS.3767

170. Lysophospholipase L1 2 acylglycerophosphoethanolamine n C16 0 periplasm, EC 3.1.1.5
   H2O + 1-Acyl-sn-glycero-3-phosphoethanolamine (n-C16:0) <=> H+ + Hexadecanoate (n-C16:0) + Sn-Glycero-3-phosphoethanolamine  (cytosol)
   Genes: Photobacterium_phosphoreum_S19_bc15__testmultiplegenomes.RAST.CDS.429 or Photobacterium_phosphoreum_S19_bc15__testmultiplegenomes.RAST.CDS.3768 or Photobacterium_phosphoreum_S19_bc15__testmultiplegenomes.RAST.CDS.3767

171. Lysophospholipase L1 2 acylglycerophosphoethanolamine n C16 1 periplasm, EC 3.1.1.5
   H2O + 1-Acyl-sn-glycero-3-phosphoethanolamine (n-C16:1) <=> H+ + Sn-Glycero-3-phosphoethanolamine + Hexadecenoate (n-C16:1)  (cytosol)
   Genes: Photobacterium_phosphoreum_S19_bc15__testmultiplegenomes.RAST.CDS.3767 or Photobacterium_phosphoreum_S19_bc15__testmultiplegenomes.RAST.CDS.3768 or Photobacterium_phosphoreum_S19_bc15__testmultiplegenomes.RAST.CDS.429

172. Lysophospholipase L2 2 acylglycerophosphoethanolamine n C14 0, EC 3.1.1.5
   H2O + 2-Acyl-sn-glycero-3-phosphoethanolamine (n-C14:0) <=> H+ + Sn-Glycero-3-phosphoethanolamine + Tetradecanoate (n-C14:0)  (cytosol)
   Genes: Photobacterium_phosphoreum_S19_bc15__testmultiplegenomes.RAST.CDS.429 or Photobacterium_phosphoreum_S19_bc15__testmultiplegenomes.RAST.CDS.3768 or Photobacterium_phosphoreum_S19_bc15__testmultiplegenomes.RAST.CDS.3767

173. Lysophospholipase L2 2 acylglycerophosphoethanolamine n C16 0, EC 3.1.1.5
   H2O + 2-Acyl-sn-glycero-3-phosphoethanolamine (n-C16:0) <=> H+ + Hexadecanoate (n-C16:0) + Sn-Glycero-3-phosphoethanolamine  (cytosol)
   Genes: Photobacterium_phosphoreum_S19_bc15__testmultiplegenomes.RAST.CDS.3767 or Photobacterium_phosphoreum_S19_bc15__testmultiplegenomes.RAST.CDS.3768 or Photobacterium_phosphoreum_S19_bc15__testmultiplegenomes.RAST.CDS.429

174. Lysophospholipase L2 2 acylglycerophosphoethanolamine n C16 1, EC 3.1.1.5
   H2O + 2-Acyl-sn-glycero-3-phosphoethanolamine (n-C16:1) <=> H+ + Sn-Glycero-3-phosphoethanolamine + Hexadecenoate (n-C16:1)  (cytosol)
   Genes: Photobacterium_phosphoreum_S19_bc15__testmultiplegenomes.RAST.CDS.429 or Photobacterium_phosphoreum_S19_bc15__testmultiplegenomes.RAST.CDS.3768 or Photobacterium_phosphoreum_S19_bc15__testmultiplegenomes.RAST.CDS.3767

175. Lysophospholipase L2 2 acylglycerophosphoethanolamine n C18 0, EC 3.1.1.5
   H2O + 2-Acyl-sn-glycero-3-phosphoethanolamine (n-C18:0) <=> H+ + Sn-Glycero-3-phosphoethanolamine + Octadecanoate (n-C18:0)  (cytosol)
   Genes: Photobacterium_phosphoreum_S19_bc15__testmultiplegenomes.RAST.CDS.3767 or Photobacterium_phosphoreum_S19_bc15__testmultiplegenomes.RAST.CDS.3768 or Photobacterium_phosphoreum_S19_bc15__testmultiplegenomes.RAST.CDS.429

176. 2 acyl glycerophospho ethanolamine acyltransferase n C18 0, EC 2.3.1.40
   ATP + Octadecanoate (n-C18:0) + 2-Acyl-sn-glycero-3-phosphoethanolamine (n-C18:0) => H+ + Diphosphate + AMP + Phosphatidylethanolamine (dioctadecanoyl, n-C18:0)  (cytosol)
   Genes: Photobacterium_phosphoreum_S19_bc15__testmultiplegenomes.RAST.CDS.3873 or Photobacterium_phosphoreum_S19_bc15__testmultiplegenomes.RAST.CDS.1185

177. 2 acyl glycerophospho glycerol acyltransferase n C18 0, EC 2.3.1.40
   ATP + Octadecanoate (n-C18:0) + 2-Acyl-sn-glycero-3-phosphoglycerol (n-C18:0) => H+ + Diphosphate + AMP + Phosphatidylglycerol (dioctadecanoyl, n-C18:0)  (cytosol)
   Genes: Photobacterium_phosphoreum_S19_bc15__testmultiplegenomes.RAST.CDS.3873 or Photobacterium_phosphoreum_S19_bc15__testmultiplegenomes.RAST.CDS.1185

178. stearoyl cardiolipin synthase
   2 Phosphatidylglycerol (dioctadecanoyl, n-C18:0) => Glycerol + Cardiolipin (tetraoctadecanoyl, n-C18:0)  (cytosol)
   Genes: unknown gene

179. Phospholipase A1 phosphatidate n C18 0 periplasm, EC 3.1.1.32
   H2O + 1,2-dioctadecanoyl-sn-glycerol 3-phosphate <=> H+ + Octadecanoate (n-C18:0) + 2-octadecanoyl-sn-glycerol 3-phosphate  (cytosol)
   Genes: Photobacterium_phosphoreum_S19_bc15__testmultiplegenomes.RAST.CDS.3734 or Photobacterium_phosphoreum_S19_bc15__testmultiplegenomes.RAST.CDS.1427

180. 2 acyl glycerophospho glycerol acyltransferase n C16 1, EC 2.3.1.40
   ATP + Hexadecenoate (n-C16:1) + 2-Acyl-sn-glycero-3-phosphoglycerol (n-C16:1) => H+ + Diphosphate + AMP + Phosphatidylglycerol (dihexadec-9-enoyl, n-C16:1)  (cytosol)
   Genes: Photobacterium_phosphoreum_S19_bc15__testmultiplegenomes.RAST.CDS.3873 or Photobacterium_phosphoreum_S19_bc15__testmultiplegenomes.RAST.CDS.1185

181. fatty acid CoA ligase hexadecenoate peroxisomal
   ATP + CoA + Hexadecenoate (n-C16:1) => Diphosphate + AMP + Hexadecenoyl-CoA (n-C16:1CoA)  (cytosol)
   Genes: Photobacterium_phosphoreum_S19_bc15__testmultiplegenomes.RAST.CDS.3611 or Photobacterium_phosphoreum_S19_bc15__testmultiplegenomes.RAST.CDS.2468 or Photobacterium_phosphoreum_S19_bc15__testmultiplegenomes.RAST.CDS.2466 or Photobacterium_phosphoreum_S19_bc15__testmultiplegenomes.RAST.CDS.22

182. 2 acyl glycerophospho ethanolamine acyltransferase n C16 0, EC 2.3.1.40
   ATP + Hexadecanoate (n-C16:0) + 2-Acyl-sn-glycero-3-phosphoethanolamine (n-C16:0) => H+ + Diphosphate + AMP + Phosphatidylethanolamine (dihexadecanoyl, n-C16:0)  (cytosol)
   Genes: Photobacterium_phosphoreum_S19_bc15__testmultiplegenomes.RAST.CDS.1185 or Photobacterium_phosphoreum_S19_bc15__testmultiplegenomes.RAST.CDS.3873

183. apolipoprotein N acyltransferase phosphatidylethanolamine periplasm
   Phosphatidylethanolamine (dihexadecanoyl, n-C16:0) + alipp <=> H+ + 2-Acyl-sn-glycero-3-phosphoethanolamine (n-C16:0) + lipp  (cytosol)
   Genes: Photobacterium_phosphoreum_S19_bc15__testmultiplegenomes.RAST.CDS.1001

184. 2 acyl glycerophospho ethanolamine acyltransferase n C14 1, EC 2.3.1.40
   ATP + Tetradecenoate (n-C14:1) + 2-Acyl-sn-glycero-3-phosphoethanolamine (n-C14:1) => H+ + Diphosphate + AMP + Phosphatidylethanolamine (ditetradec-7-enoyl, n-C14:1)  (cytosol)
   Genes: Photobacterium_phosphoreum_S19_bc15__testmultiplegenomes.RAST.CDS.3873 or Photobacterium_phosphoreum_S19_bc15__testmultiplegenomes.RAST.CDS.1185

185. fatty acid CoA ligase octadecenoate
   ATP + CoA + Octadecenoate (n-C18:1) => Diphosphate + AMP + Octadecenoyl-CoA (n-C18:1CoA)  (cytosol)
   Genes: Photobacterium_phosphoreum_S19_bc15__testmultiplegenomes.RAST.CDS.3611 or Photobacterium_phosphoreum_S19_bc15__testmultiplegenomes.RAST.CDS.2466 or Photobacterium_phosphoreum_S19_bc15__testmultiplegenomes.RAST.CDS.2468 or Photobacterium_phosphoreum_S19_bc15__testmultiplegenomes.RAST.CDS.22

186. Phosphatidylglycerol synthase n C16 1, EC 2.7.8.5
   Glycerol 3-phosphate + CDP-1,2-dihexadec-9-enoylglycerol <=> CMP + Phosphatidylglycerophosphate (dihexadec-9-enoyl, n-C16:1)  (cytosol)
   Genes: Photobacterium_phosphoreum_S19_bc15__testmultiplegenomes.RAST.CDS.1560

187. phosphatidylglycerol phosphate phosphatase periplasm n C16 1, EC 3.1.3.27
   H2O + Phosphatidylglycerophosphate (dihexadec-9-enoyl, n-C16:1) => H+ + Phosphate + Phosphatidylglycerol (dihexadec-9-enoyl, n-C16:1)  (cytosol)
   Genes: Photobacterium_phosphoreum_S19_bc15__testmultiplegenomes.RAST.CDS.2739 or Photobacterium_phosphoreum_S19_bc15__testmultiplegenomes.RAST.CDS.1988

188. Phosphatidylglycerol synthase n C18 0, EC 2.7.8.5
   Glycerol 3-phosphate + CDP-1,2-dioctadecanoylglycerol <=> CMP + Phosphatidylglycerophosphate (dioctadecanoyl, n-C18:0)  (cytosol)
   Genes: Photobacterium_phosphoreum_S19_bc15__testmultiplegenomes.RAST.CDS.1560

189. phosphatidylglycerol phosphate phosphatase periplasm n C18 0, EC 3.1.3.27
   H2O + Phosphatidylglycerophosphate (dioctadecanoyl, n-C18:0) => H+ + Phosphate + Phosphatidylglycerol (dioctadecanoyl, n-C18:0)  (cytosol)
   Genes: Photobacterium_phosphoreum_S19_bc15__testmultiplegenomes.RAST.CDS.2739 or Photobacterium_phosphoreum_S19_bc15__testmultiplegenomes.RAST.CDS.1988

190. glycerol 3 phosphate acyl coa acyltransferase 16 0, EC 2.3.1.15
   H+ + Glycerol 3-phosphate + Palmitoyl-CoA (n-C16:0CoA) => CoA + 1-hexadecanoyl-sn-glycerol 3-phosphate  (cytosol)
   Genes: Photobacterium_phosphoreum_S19_bc15__testmultiplegenomes.RAST.CDS.456

191. myristoyl glycerol 3 phosphate O acyltransferase, EC 2.3.1.15
   Glycerol 3-phosphate + Tetradecanoyl-CoA (n-C14:0CoA) => CoA + 1-tetradecanoyl-sn-glycerol 3-phosphate  (cytosol)
   Genes: Photobacterium_phosphoreum_S19_bc15__testmultiplegenomes.RAST.CDS.456

192. isoheptadecanoyl CDPdiacylglycerol sn glycerol 3 phosphate 3 phosphatidyltransferase, EC 2.7.8.5
   Glycerol 3-phosphate + cdpdihpdecg <=> CMP + pgpi17  (cytosol)
   Genes: Photobacterium_phosphoreum_S19_bc15__testmultiplegenomes.RAST.CDS.1560

193. isoheptadecanoyl Phosphatidylglycerophosphate phosphohydrolase, EC 3.1.3.27
   H2O + pgpi17 => H+ + Phosphate + pgi17  (cytosol)
   Genes: Photobacterium_phosphoreum_S19_bc15__testmultiplegenomes.RAST.CDS.2739 or Photobacterium_phosphoreum_S19_bc15__testmultiplegenomes.RAST.CDS.1988

194. anteisoheptadecanoyl CDPdiacylglycerol sn glycerol 3 phosphate 3 phosphatidyltransferase, EC 2.7.8.5
   Glycerol 3-phosphate + cdpdaihpdecg <=> CMP + pgpai17  (cytosol)
   Genes: Photobacterium_phosphoreum_S19_bc15__testmultiplegenomes.RAST.CDS.1560

195. anteisoheptadecanoyl Phosphatidylglycerophosphate phosphohydrolase, EC 3.1.3.27
   H2O + pgpai17 => H+ + Phosphate + pgai17  (cytosol)
   Genes: Photobacterium_phosphoreum_S19_bc15__testmultiplegenomes.RAST.CDS.2739 or Photobacterium_phosphoreum_S19_bc15__testmultiplegenomes.RAST.CDS.1988

196. isotetradecanoyl CDPdiacylglycerol sn glycerol 3 phosphate 3 phosphatidyltransferase, EC 2.7.8.5
   Glycerol 3-phosphate + cdpditdecg <=> CMP + pgpi14  (cytosol)
   Genes: Photobacterium_phosphoreum_S19_bc15__testmultiplegenomes.RAST.CDS.1560

197. isotetradecanoyl Phosphatidylglycerophosphate phosphohydrolase, EC 3.1.3.27
   H2O + pgpi14 => H+ + Phosphate + pgi14  (cytosol)
   Genes: Photobacterium_phosphoreum_S19_bc15__testmultiplegenomes.RAST.CDS.2739 or Photobacterium_phosphoreum_S19_bc15__testmultiplegenomes.RAST.CDS.1988

198. isopentadecanoyl CDPdiacylglycerol sn glycerol 3 phosphate 3 phosphatidyltransferase, EC 2.7.8.5
   Glycerol 3-phosphate + cdpdipdecg <=> CMP + pgpi15  (cytosol)
   Genes: Photobacterium_phosphoreum_S19_bc15__testmultiplegenomes.RAST.CDS.1560

199. isopentadecanoyl Phosphatidylglycerophosphate phosphohydrolase, EC 3.1.3.27
   H2O + pgpi15 => H+ + Phosphate + pgi15  (cytosol)
   Genes: Photobacterium_phosphoreum_S19_bc15__testmultiplegenomes.RAST.CDS.2739 or Photobacterium_phosphoreum_S19_bc15__testmultiplegenomes.RAST.CDS.1988

200. anteisopentadecanoyl CDPdiacylglycerol sn glycerol 3 phosphate 3 phosphatidyltransferase, EC 2.7.8.5
   Glycerol 3-phosphate + cdpdaipdecg <=> CMP + pgpai15  (cytosol)
   Genes: Photobacterium_phosphoreum_S19_bc15__testmultiplegenomes.RAST.CDS.1560

201. anteisopentadecanoyl Phosphatidylglycerophosphate phosphohydrolase, EC 3.1.3.27
   H2O + pgpai15 => H+ + Phosphate + pgai15  (cytosol)
   Genes: Photobacterium_phosphoreum_S19_bc15__testmultiplegenomes.RAST.CDS.2739 or Photobacterium_phosphoreum_S19_bc15__testmultiplegenomes.RAST.CDS.1988

202. isohexadecanoyl CDPdiacylglycerol sn glycerol 3 phosphate 3 phosphatidyltransferase, EC 2.7.8.5
   Glycerol 3-phosphate + cdpdihdecg <=> CMP + pgpi16  (cytosol)
   Genes: Photobacterium_phosphoreum_S19_bc15__testmultiplegenomes.RAST.CDS.1560

203. isohexadecanoyl Phosphatidylglycerophosphate phosphohydrolase, EC 3.1.3.27
   H2O + pgpi16 => H+ + Phosphate + pgi16  (cytosol)
   Genes: Photobacterium_phosphoreum_S19_bc15__testmultiplegenomes.RAST.CDS.2739 or Photobacterium_phosphoreum_S19_bc15__testmultiplegenomes.RAST.CDS.1988

204. Phosphatidylserine syntase n C12 0, EC 2.7.8.8
   L-Serine + CDP-1,2-didodecanoylglycerol => 2 H+ + CMP + Phosphatidylserine (didodecanoyl, n-C12:0)  (cytosol)
   Genes: Photobacterium_phosphoreum_S19_bc15__testmultiplegenomes.RAST.CDS.194

205. Phosphatidylserine decarboxylase n C12 0, EC 4.1.1.65
   2 H+ + Phosphatidylserine (didodecanoyl, n-C12:0) => CO2 + Phosphatidylethanolamine (didodecanoyl, n-C12:0)  (cytosol)
   Genes: Photobacterium_phosphoreum_S19_bc15__testmultiplegenomes.RAST.CDS.2070 or Photobacterium_phosphoreum_S19_bc15__testmultiplegenomes.RAST.CDS.1825 or Photobacterium_phosphoreum_S19_bc15__testmultiplegenomes.RAST.CDS.121

206. Phosphatidylserine syntase n C14 0, EC 2.7.8.8
   L-Serine + CDP-1,2-ditetradecanoylglycerol => 2 H+ + CMP + Phosphatidylserine (ditetradecanoyl, n-C14:0)  (cytosol)
   Genes: Photobacterium_phosphoreum_S19_bc15__testmultiplegenomes.RAST.CDS.194

207. Phosphatidylserine decarboxylase n C14 0, EC 4.1.1.65
   2 H+ + Phosphatidylserine (ditetradecanoyl, n-C14:0) => CO2 + Phosphatidylethanolamine (ditetradecanoyl, n-C14:0)  (cytosol)
   Genes: Photobacterium_phosphoreum_S19_bc15__testmultiplegenomes.RAST.CDS.2070 or Photobacterium_phosphoreum_S19_bc15__testmultiplegenomes.RAST.CDS.1825 or Photobacterium_phosphoreum_S19_bc15__testmultiplegenomes.RAST.CDS.121

208. Phosphatidylserine syntase n C14 1, EC 2.7.8.8
   L-Serine + CDP-1,2-ditetradec-7-enoylglycerol => 2 H+ + CMP + Phosphatidylserine (ditetradec-7-enoyl, n-C14:1)  (cytosol)
   Genes: Photobacterium_phosphoreum_S19_bc15__testmultiplegenomes.RAST.CDS.194

209. Phosphatidylserine decarboxylase n C14 1, EC 4.1.1.65
   2 H+ + Phosphatidylserine (ditetradec-7-enoyl, n-C14:1) => CO2 + Phosphatidylethanolamine (ditetradec-7-enoyl, n-C14:1)  (cytosol)
   Genes: Photobacterium_phosphoreum_S19_bc15__testmultiplegenomes.RAST.CDS.2070 or Photobacterium_phosphoreum_S19_bc15__testmultiplegenomes.RAST.CDS.1825 or Photobacterium_phosphoreum_S19_bc15__testmultiplegenomes.RAST.CDS.121

210. Phosphatidylserine syntase n C16 0, EC 2.7.8.8
   L-Serine + CDP-1,2-dihexadecanoylglycerol => 2 H+ + CMP + Phosphatidylserine (dihexadecanoyl, n-C16:0)  (cytosol)
   Genes: Photobacterium_phosphoreum_S19_bc15__testmultiplegenomes.RAST.CDS.194

211. Phosphatidylserine decarboxylase n C16 0, EC 4.1.1.65
   2 H+ + Phosphatidylserine (dihexadecanoyl, n-C16:0) => CO2 + Phosphatidylethanolamine (dihexadecanoyl, n-C16:0)  (cytosol)
   Genes: Photobacterium_phosphoreum_S19_bc15__testmultiplegenomes.RAST.CDS.2070 or Photobacterium_phosphoreum_S19_bc15__testmultiplegenomes.RAST.CDS.121 or Photobacterium_phosphoreum_S19_bc15__testmultiplegenomes.RAST.CDS.1825

212. Phosphatidylserine syntase n C16 1, EC 2.7.8.8
   L-Serine + CDP-1,2-dihexadec-9-enoylglycerol => 2 H+ + CMP + Phosphatidylserine (dihexadec-9-enoyl, n-C16:1)  (cytosol)
   Genes: Photobacterium_phosphoreum_S19_bc15__testmultiplegenomes.RAST.CDS.194